A KEGG organism pathway
Organism: Neodiprion fabricii (Eukaryotes > Animals > Insects > Hymenoptera)
The steps and any description are KEGG's general ones. This genome's genes are matched to them by orthology.

Interactions and regulation (reference wiring, genes placed by orthology)
Key: -> activation, -| inhibition, => induced expression, =| repressed expression, --- binding, -+- dissociation, ..> indirect effect, -/- lost interaction, ... state change.
124186128 [GNBP3] -> 124185103 [MODSP]
124174583 [PGRP]/124175657 [PGRP]/124182074 [PGRP] -> 124185103 [MODSP]
124174583 [PGRP]/124175657 [PGRP]/124182074 [PGRP] --- 124180554 [GNBP1]
124180554 [GNBP1] -> 124185103 [MODSP]
spz5/spz/124185612 [SPZ] -> Toll-7 group (Toll-7, Tollo, Tl, 124179812 [TL], 124179977 [TL])
Toll-7 group -> Myd88
Duox/124183629 [DUOX] -> Hydrogen peroxide
124174582 [PGRP-LA] -> 124176887 [PGRP-LC]
Mekk1 -> lic (phosphorylation)
lic -> 124185211 [P38] (phosphorylation)
124185211 [P38] -> Atf-2 (phosphorylation)
eff --- Uev1A; Diap2
Uev1A --- 124183715 [UBE2N]
Diap2 --- 124183715 [UBE2N]
Diap2 --- Dredd (ubiquitination)
Dredd --- Fadd
Tak1 -> 124178454 [MAP2K7] (phosphorylation)
124178454 [MAP2K7] -> bsk (phosphorylation)
casp -| Rel

Genes
124186128: beta-1,3-glucan-binding protein 1-like isoform X1 [K20692]
124180554: beta-1,3-glucan-binding protein 1-like isoform X1 [K20697]
124174583: peptidoglycan recognition protein-like [K01446]
124175657: peptidoglycan-recognition protein SC2-like [K01446]
124182074: peptidoglycan recognition protein-like [K01446]
124185103: modular serine protease-like [K20674; EC 3.4.21.-]
124176713: venom protease-like isoform X1 [K20675]
124184386: serine protease persephone-like isoform X1 [K20675]
spz5 (124182019): protein spaetzle 5 isoform X1 [K20694]
spz (124184818): protein spaetzle [K20694]
124185612: uncharacterized protein LOC124185612 isoform X1 [K20694]
124179812: toll-like receptor 6 [K18809]
Toll-7 (124179846): toll-like receptor 7 [K18809]
124179977: toll-like receptor Tollo [K18809]
Tollo (124181501): toll-like receptor Tollo [K18809]
Tl (124186357): protein toll [K18809]
Myd88 (124182640): myeloid differentiation primary response protein MyD88 isoform X1 [K04729]
124180733: pelle-like serine/threonine-protein kinase pik-1 [K04730; EC 2.7.11.1]
pll (124184206): pelle-like serine/threonine-protein kinase pik-1 [K04730; EC 2.7.11.1]
slmb (124185256): beta-TrCP isoform X1 [K03362]
124174582: peptidoglycan-recognition protein SA-like isoform X1 [K24092]
124176887: uncharacterized protein LOC124176887 [K24075]
eff (124180947): ubiquitin-conjugating enzyme E2-17 kDa [K06689; EC 2.3.2.23]
[EC:2.3.2.23]
Diap2 (124187221): baculoviral IAP repeat-containing protein 7-like isoform X1 [K16060]
Uev1A (124176819): ubiquitin-conjugating enzyme E2 variant 2 [K10704]
124183715: ubiquitin-conjugating enzyme E2 N isoform X1 [K10580; EC 2.3.2.23]
Fadd (124187882): fas-associated death domain protein [K02373]
Dredd (124176854): caspase-7-like isoform X1 [K04398; EC 3.4.22.61]
Tak1 (124187988): mitogen-activated protein kinase kinase kinase 7 isoform X1 [K04427; EC 2.7.11.25]
Mekk1 (124178471): mitogen-activated protein kinase kinase kinase 4 isoform X1 [K04428; EC 2.7.11.25]
lic (124183334): dual specificity mitogen-activated protein kinase kinase 6 isoform X1 [K04432; EC 2.7.12.2]
124185211: mitogen-activated protein kinase p38b-like isoform X1 [K04441; EC 2.7.11.24]
Atf-2 (124177812): cyclic AMP-dependent transcription factor ATF-2 isoform X1 [K04450]
Duox (124175046): dual oxidase isoform X1 [K13411; EC 1.6.3.1, 1.11.1.-]
124183629: dual oxidase-like [K13411; EC 1.6.3.1, 1.11.1.-]
124178454: dual specificity mitogen-activated protein kinase kinase 7-like isoform X1 [K04431; EC 2.7.12.2]
bsk (124188114): stress-activated protein kinase JNK isoform X1 [K04440; EC 2.7.11.24]
Jra (124188195): transcription factor AP-1 [K04448]
124187781: uncharacterized protein LOC124187781 isoform X1 [K09255]
124188124: uncharacterized protein LOC124188124 isoform X1 [K09255]
Rel (124185401): nuclear factor NF-kappa-B p105 subunit isoform X1 [K02580]
casp (124180140): FAS-associated factor 1 isoform X1 [K20703]

The pathway described above: Toll and Imd signaling pathway - Neodiprion fabricii
KEGG pathway nfb04624
Class: Organismal Systems > Immune system
